Steroid biosynthesis - Natrinema pallidum
KEGG pathway npl00100
Organism: Natrinema pallidum (Prokaryotes > Archaea > Methanobacteriota > Natrinema)
Derived from the reference map by orthology, which does not show that the pathway is active here.
Class: Metabolism > Lipid metabolism

Reactions:
- trans,trans-Farnesyl diphosphate => Presqualene diphosphate. 2 trans,trans-Farnesyl diphosphate <=> Diphosphate + Presqualene diphosphate (R00702, EC 2.5.1.21). Catalysed by farnesyl-diphosphate farnesyltransferase: FGF80_12995.
- Presqualene diphosphate => Squalene. Presqualene diphosphate + NADPH + H+ <=> Diphosphate + Squalene + NADP+ (R02872, EC 2.5.1.21). Catalysed by farnesyl-diphosphate farnesyltransferase: FGF80_12995.
